Organism: Methanobrevibacter oralis. Proteins placed by automatic annotation (unreviewed entries).

Member: molybdopterin molybdotransferase (EC 2.10.1.1). Genes: moeA_2 (MBORA_18950, A0A162FHT8)
  adenylyl-molybdopterin + molybdate = Mo-molybdopterin + AMP + H(+) [RHEA:35047]
Member: GTP 3',8-cyclase (EC 4.1.99.22). Genes: moaA_1 (MBORA_02340, A0A166BX61)
  GTP + AH2 + S-adenosyl-L-methionine = (8S)-3',8-cyclo-7,8-dihydroguanosine 5'-triphosphate + 5'-deoxyadenosine + L-methionine + A + H(+) [RHEA:49576]
Member: cyclic pyranopterin monophosphate synthase (EC 4.6.1.17). Genes: moaC2 (MBORA_03990, A0A166BSB1)
  (8S)-3',8-cyclo-7,8-dihydroguanosine 5'-triphosphate = cyclic pyranopterin phosphate + diphosphate [RHEA:49580]
Other members. Genes: moeA_1 (MBORA_03830, A0A166BRU8)

Pathway: molybdopterin biosynthesis (cofactor biosynthesis) in Methanobrevibacter oralis.
